Folate biosynthesis in Bacteroides stercorirosoris (metagenomic species pangenome msp_1737)
Subsystem of Gut microbiome atlas model msp_1737, a genome-scale metabolic model of Bacteroides stercorirosoris (metagenomic species pangenome msp_1737). It holds 16 reactions.
The model file names no subsystems; reactions are grouped by the subsystem or pathway that their identifiers have in BiGG, VMH, KEGG or MetaCyc, so a group may be only a fragment of its pathway.

- H2O + GTP -> Formamidopyrimidine nucleoside triphosphate in the cytosol. GTP 7,8-8,9-dihydrolase (EC 3.5.4.16), no gene assigned.
- H2O + Formamidopyrimidine nucleoside triphosphate <-> Formate + H+ + 2,5-Diaminopyrimidine nucleoside triphosphate in the cytosol. Formamidopyrimidine nucleoside triphosphate 7,8-8,9-dihydrolase (EC 3.5.4.16), no gene assigned.
- 2,5-Diaminopyrimidine nucleoside triphosphate <-> 2,5-Diamino-6-(5'-triphosphoryl-3',4'-trihydroxy-2'-oxopentyl)- amino-4-oxopyrimidine in the cytosol. GTP 7,8-8,9-dihydrolase (EC 3.5.4.16, 6.-.-.-), no gene assigned.
- 2,5-Diamino-6-(5'-triphosphoryl-3',4'-trihydroxy-2'-oxopentyl)- amino-4-oxopyrimidine -> H2O + 7,8-Dihydroneopterin 3'-triphosphate in the cytosol. 2-Amino-4-hydroxy-6-(erythro-1,2,3-trihydroxypropyl) (EC 3.5.4.16), no gene assigned.
- 7,8-Dihydroneopterin 3'-triphosphate <-> H+ + Triphosphate + 6-Pyruvoyltetrahydropterin in the cytosol. 2-Amino-4-hydroxy-6-(erythro-1,2,3-trihydroxypropyl) (EC 4.2.3.12), no gene assigned.
- 3 H2O + 7,8-Dihydroneopterin 3'-triphosphate -> 3 Phosphate + 3 H+ + Dihydroneopterin in the cytosol. 2-Amino-4-hydroxy-6-(erythro-1,2,3-trihydroxypropyl) (EC 3.1.3.1), no gene assigned.
- Dihydroneopterin <-> Glycolaldehyde + 6-hydroxymethyl dihydropterin in the cytosol. 2-Amino-4-hydroxy-6-(D-erythro-1,2,3-trihydroxypropyl)-7,8- (EC 4.1.2.25), no gene assigned.
- ABEE + 6-hydroxymethyl dihydropterin -> H2O + Dihydropteroate in the cytosol. 2-Amino-4-hydroxy-6-hydroxymethyl-7,8-dihydropteridine:4- (EC 2.5.1.15), no gene assigned.
- ATP + L-Glutamate + Dihydropteroate -> ADP + Phosphate + H+ + Dihydrofolate in the cytosol. 7,8-dihydropteroate:L-glutamate ligase (ADP-forming) (EC 6.3.2.12, 6.3.2.17), no gene assigned.
- ATP + 6-hydroxymethyl dihydropterin -> AMP + 2-Amino-4-hydroxy-6-hydroxymethyl-7-8-dihydropteridinediphosphate in the cytosol. ATP:2-amino-4-hydroxy-6-hydroxymethyl-7,8-dihydropteridine (EC 2.7.6.3), no gene assigned.
- ABEE + 2-Amino-4-hydroxy-6-hydroxymethyl-7-8-dihydropteridinediphosphate -> PPi + Dihydropteroate in the cytosol. 2-Amino-4-hydroxy-6-hydroxymethyl-7,8-dihydropteridine- (EC 2.5.1.15), no gene assigned.
- L-Glutamine + Chorismate -> L-Glutamate + ADC in the cytosol. chorismate:L-glutamine aminotransferase (EC 2.6.1.85), no gene assigned.
- ATP + L-Glutamate + Tetrahydrofolate -> ADP + Phosphate + H+ + THF-L-glutamate in the cytosol. Tetrahydrofolate:L-glutamate gamma-ligase (ADP-forming) (EC 6.3.2.17), no gene assigned.
- ADC -> Pyruvate + H+ + ABEE in the cytosol. 4-amino-4-deoxychorismate pyruvate-lyase (EC 4.1.3.38), no gene assigned.
- NADH + H+ + Dihydrobiopterin -> NAD + Tetrahydrobiopterin in the cytosol. NADH:6,7-dihydropteridine oxidoreductase (EC 1.5.1.34), no gene assigned.
- NADPH + H+ + Dihydrobiopterin -> NADP + Tetrahydrobiopterin in the cytosol. NADPH:6,7-dihydropteridine oxidoreductase (EC 1.5.1.34), no gene assigned.